MapMan bin: Protein translocation > mitochondrion > outer mitochondrion membrane SAM insertion system
Species: Medicago truncatula
Database: MapMan bin assignment (PLAZA 5.0)
Identifier: 23.2.2
Parent bin: Protein translocation > mitochondrion
Child terms with annotated genes: Protein translocation > mitochondrion > outer mitochondrion membrane SAM insertion system > component SAM/Tob55 (2); Protein translocation > mitochondrion > outer mitochondrion membrane SAM insertion system > component Metaxin (2)

Protein translocation > mitochondrion > outer mitochondrion membrane SAM insertion system > component SAM/Tob55 (2):
Medtr3g071450, Medtr5g083050

Protein translocation > mitochondrion > outer mitochondrion membrane SAM insertion system > component Metaxin (2):
Medtr2g036910, Medtr4g127630
